beta-Alanine metabolism - Hypericibacter adhaerens
KEGG pathway hadh00410
Organism: Hypericibacter adhaerens (Prokaryotes > Bacteria > Alphaproteobacteria > Hypericibacter)
The steps and any description are KEGG's general ones. This genome's genes are matched to them by orthology.
Class: Metabolism > Metabolism of other amino acids

## Reactions
Propenoyl-CoA <=> 3-Hydroxypropionyl-CoA. 3-Hydroxypropionyl-CoA <=> Propenoyl-CoA + H2O (R03045, EC 4.2.1.17). Catalysed by enoyl-CoA hydratase: FRZ61_52780.
3-Oxopropanoate => Acetyl-CoA. 3-Oxopropanoate + CoA + NAD+ <=> Acetyl-CoA + CO2 + NADH + H+ (R00705, EC 1.2.1.18, 1.2.1.27). Catalysed by malonate-semialdehyde dehydrogenase (acetylating) / methylmalonate-semialdehyde dehydrogenase: mmsA (FRZ61_12860).
3-Oxopropanoate => Acetyl-CoA. 3-Oxopropanoate + CoA + NADP+ <=> Acetyl-CoA + CO2 + NADPH + H+ (R00706, EC 1.2.1.18). Catalysed by malonate-semialdehyde dehydrogenase (acetylating) / methylmalonate-semialdehyde dehydrogenase: mmsA.
3-Oxopropanoate <=> beta-Alanine. L-Alanine + 3-Oxopropanoate <=> Pyruvate + beta-Alanine (R00907, EC 2.6.1.18). Catalysed by beta-alanine--pyruvate transaminase: FRZ61_11910, FRZ61_17890.
beta-Alanine => Pantothenate. ATP + (R)-Pantoate + beta-Alanine <=> AMP + Diphosphate + Pantothenate (R02473, EC 6.3.2.1). Catalysed by pantoate--beta-alanine ligase: panC (FRZ61_05300).
Malonyl-CoA => Acetyl-CoA. Malonyl-CoA <=> Acetyl-CoA + CO2 (R00233, EC 4.1.1.9). Catalysed by malonyl-CoA decarboxylase: FRZ61_44950.
5,6-Dihydrouracil <=> 3-Ureidopropionate. 5,6-Dihydrouracil + H2O <=> 3-Ureidopropionate (R02269, EC 3.5.2.2). Catalysed by dihydropyrimidinase: FRZ61_19500.
3-Ureidopropionate <=> beta-Alanine. 3-Ureidopropionate + H2O <=> beta-Alanine + CO2 + Ammonia (R00905, EC 3.5.1.6). Catalysed by beta-ureidopropionase / N-carbamoyl-L-amino-acid hydrolase: FRZ61_40880.
3-Aminopropanal => beta-Alanine. 3-Aminopropanal + NAD+ + H2O <=> beta-Alanine + NADH + H+ (R00904, EC 1.2.1.3). Catalysed by aldehyde dehydrogenase (NAD+): FRZ61_06350, FRZ61_06360, FRZ61_08620.
4-Aminobutyraldehyde => 4-Aminobutanoate. 4-Aminobutyraldehyde + NAD+ + H2O <=> 4-Aminobutanoate + NADH + H+ (R02549, EC 1.2.1.3). Catalysed by aldehyde dehydrogenase (NAD+): FRZ61_06350, FRZ61_06360, FRZ61_08620.
